A KEGG organism pathway
Organism: Vespa crabro (European hornet) (Eukaryotes > Animals > Insects > Hymenoptera)
Genes are placed on KEGG's reference pathway by orthology. The organism may not use every step.

Genes:
Dhc64C (124431492): dynein heavy chain, cytoplasmic isoform X1 [K10413]
btv (124431080): cytoplasmic dynein 2 heavy chain 1 [K10414]
sw (124425237): cytoplasmic dynein 1 intermediate chain isoform X1 [K10415]
Dlic (124424734): cytoplasmic dynein 1 light intermediate chain 1 isoform X1 [K10416]
124432263: cytoplasmic dynein 2 light intermediate chain 1 isoform X1 [K10417]
124425921: dynein light chain 2, cytoplasmic [K10418]
robl (124427603): dynein light chain roadblock-type 2 [K10419]
Dlc90F (124431035): dynein light chain Tctex-type 1 [K10420]
124421680: dynein light chain Tctex-type 5-like [K25419]
124422477: dynein axonemal heavy chain 1-like [K10408]
Dhc93AB (124422951): dynein beta chain, ciliary [K10408]
124424516: dynein beta chain, ciliary-like [K10408]
Dhc98D (124424560): dynein axonemal heavy chain 10 [K10408]
Dhc16F (124425210): dynein axonemal heavy chain 6 [K10408]
kl-2 (124425469): dynein axonemal heavy chain 2 [K10408]
Dhc36C (124425761): dynein axonemal heavy chain 7 [K10408]
kl-3 (124425817): dynein axonemal heavy chain 8 [K10408]
Dhc62B (124426170): dynein axonemal heavy chain 7-like [K10408]
Dhc1 (124427742): dynein axonemal heavy chain 5 isoform X1 [K10408]
124431658: dynein axonemal heavy chain 7-like isoform X1 [K10408]
124432122: dynein axonemal heavy chain 7-like [K10408]
Dnah3 (124432922): dynein axonemal heavy chain 3 [K10408]
124423819: dynein intermediate chain 2, ciliary isoform X1 [K10409]
124425913: dynein axonemal intermediate chain 2-like [K11143]
124425915: dynein intermediate chain 3, ciliary-like [K11143]
124422012: dynein axonemal intermediate chain 3-like [K24722]
124422229: dynein axonemal intermediate chain 3-like [K24722]
124429346: dynein axonemal intermediate chain 4-like [K24723]
Dnali1 (124427013): 33 kDa inner dynein arm light chain, axonemal isoform X1 [K10410]
124425693: dynein axonemal light chain 1-like isoform X1 [K10411]
124427011: dynein axonemal light chain 1-like [K10411]
124424051: dynein axonemal light chain 4-like [K10412]
124424191: dynein axonemal light chain 4-like [K10412]
DCTN1-p150 (124423981): dynactin subunit 1 isoform X1 [K04648]
DCTN2-p50 (124421580): dynactin subunit 2 [K10424]
124430627: uncharacterized protein LOC124430627 [K10425]
DCTN4-p62 (124426560): dynactin subunit 4 [K10426]
DCTN5-p25 (124429392): dynactin subunit 5 [K10427]
DCTN6-p27 (124431369): dynactin subunit 6 [K10428]
Arp1 (124422450): actin-related protein 1 isoform X1 [K16575]
Arp10 (124426128): actin-related protein 10 [K16576]
cpa (124425975): F-actin-capping protein subunit alpha [K10364]
cpb (124421870): F-actin-capping protein subunit beta [K10365]
124432537: bicaudal D-related protein homolog isoform X1 [K16756]
hook (124427876): protein Hook homolog 3 [K16536]
124421827: tubulin alpha chain-like [K07374]
124423145: tubulin alpha-1 chain-like [K07374]
124428542: tubulin alpha chain-like [K07374]
124431886: tubulin alpha-1 chain-like isoform X1 [K07374]
124431887: LOW QUALITY PROTEIN: tubulin alpha-1 chain-like [K07374]
124431888: LOW QUALITY PROTEIN: tubulin alpha-1 chain-like [K07374]
124431889: tubulin alpha-1 chain-like [K07374]
124431904: tubulin alpha-2/alpha-4 chain-like [K07374]
124421761: tubulin beta-1 chain [K07375]
124421772: tubulin beta chain-like [K07375]
124421773: tubulin beta chain-like [K07375]
124421774: tubulin beta-1 chain-like isoform X1 [K07375]
124427994: tubulin beta-4B chain-like [K07375]
124422068: tubulin gamma-1 chain-like [K10389]
124432732: tubulin delta chain-like [K10390]
124424234: tubulin epsilon chain-like [K10391]
Khc (124429287): kinesin heavy chain [K10396; EC 5.6.1.3]
Klc (124429275): kinesin light chain isoform X1 [K10407]
Klp64D (124425337): kinesin-like protein KIF3A [K10394]
Klp68D (124426686): kinesin-like protein KIF3B [K20196]
Kap3 (124427458): kinesin-associated protein 3 isoform X1 [K25388]
124428131: osmotic avoidance abnormal protein 3-like [K20198]
unc-104 (124424547): kinesin-like protein unc-104 isoform X1 [K10392]
124424933: histone-lysine N-methyltransferase 2D-like isoform X1 [K17914]
Khc-73 (124432277): kinesin-like protein KIF13B isoform X1 [K17914]
neb (124431524): kinesin-like protein KIF14 isoform X1 [K17915]
124423537: kinesin-like protein KIN-7O isoform X1 [K17916]
Klp98A (124431185): kinesin-like protein Klp98A isoform X1 [K17916]
Klp3A (124425376): chromosome-associated kinesin KIF4 [K10395]
Klp31E (124432201): kinesin-like protein KIF21A isoform X1 [K24185]
Klp61F (124421566): kinesin-like protein Klp61F [K10398]
124427510: kinesin-like protein KIF20A [K10402]
124432973: kinesin-like protein KIF23 [K17387]
124433076: kinesin-like protein KIF23 isoform X1 [K17387]
Klp67A (124427548): kinesin-like protein KIF18A [K10401]
Kif19A (124427875): kinesin-like protein KIF19 isoform X1 [K26157]
124428578: kinesin-like protein KIF6 [K10397]
124425104: kinesin-like protein CG14535 isoform X1 [K10404]
124423185: protein claret segregational-like isoform X1 [K10405; EC 5.6.1.4]
Myo61F (124425185): unconventional myosin IC [K10356]
124427714: unconventional myosin-Ie-like isoform X1 [K10356]
Myo31DF (124429084): unconventional myosin ID [K10356]
124423474: myosin-IIIb-like isoform X1 [K08834; EC 2.7.11.1]
ninaC (124425675): neither inactivation nor afterpotential protein

The pathway described above: Motor proteins - Vespa crabro (European hornet)
KEGG pathway vcrb04814
Class: Cellular Processes > Cell motility
